Folate Metabolism in Agrococcus lahaulensis DSM 17612
Subsystem of EMBL GEMs Agrococcus lahaulensis DSM 17612, a genome-scale metabolic model of Agrococcus lahaulensis DSM 17612. It holds 9 reactions and 7 genes.
The model file names no subsystems; reactions are grouped by the subsystem or pathway that their identifiers have in BiGG, VMH, KEGG or MetaCyc, so a group may be only a fragment of its pathway.

1. Folate reductase, EC 1.5.1.3
   Nicotinamide adenine dinucleotide phosphate - reduced + Folate -> 7,8-Dihydrofolate + Nicotinamide adenine dinucleotide phosphate  (cytosol)
   Genes: WP_051223276.1

2. Glycolaldehyde dehydrogenase, EC 1.2.1.21
   Glycolaldehyde + H2O + Nicotinamide adenine dinucleotide -> Glycolate + 2 H+ + Nicotinamide adenine dinucleotide - reduced  (cytosol)
   Genes: WP_026374061.1 or WP_084155148.1

3. 2-amino-4-hydroxy-6-hydroxymethyldihydropteridine diphosphokinase
   ATP + 2 Amino 4 hydroxy 6 hydroxymethyl 7 8 dihydropteridine -> AMP + H+ + 2 Amino 4 hydroxy 6 hydroxymethyl 7 8 dihydropteridine diphosphate  (cytosol)
   Genes: WP_051222680.1

4. Dihydropteroate synthase, EC 2.5.1.15
   4-Aminobenzoate + 2 Amino 4 hydroxy 6 hydroxymethyl 7 8 dihydropteridine diphosphate -> Dihydropteroate + Diphosphate  (cytosol)
   Genes: WP_051222680.1

5. Formyltetrahydrofolate deformylase, EC 3.5.1.10
   10-Formyltetrahydrofolate + H2O -> Formate + H+ + 5,6,7,8-Tetrahydrofolate  (cytosol)
   Genes: WP_035255006.1

6. Glycine Cleavage System, EC 2.1.2.10
   Glycine + Nicotinamide adenine dinucleotide + 5,6,7,8-Tetrahydrofolate -> CO2 + 5,10-Methylenetetrahydrofolate + Nicotinamide adenine dinucleotide - reduced + Ammonium  (cytosol)
   Genes: WP_021010136.1

7. Methylenetetrahydrofolate dehydrogenase (NADP), EC 1.5.1.5
   5,10-Methylenetetrahydrofolate + Nicotinamide adenine dinucleotide phosphate <-> 5,10-Methenyltetrahydrofolate + Nicotinamide adenine dinucleotide phosphate - reduced  (cytosol)
   Genes: WP_026374287.1

8. Methenyltetrahydrofolate cyclohydrolase, EC 3.5.4.9
   H2O + 5,10-Methenyltetrahydrofolate <-> 10-Formyltetrahydrofolate + H+  (cytosol)
   Genes: WP_026374287.1

9. Methylenetetrahydrofolate dehydrogenase  NAD, EC 1.5.1.15
   5,10-Methylenetetrahydrofolate + Nicotinamide adenine dinucleotide -> 5,10-Methenyltetrahydrofolate + Nicotinamide adenine dinucleotide - reduced  (cytosol)
   Genes: WP_026374287.1